3-deoxy-D-manno-octulosonate biosynthesis in Klebsiella terrigena

Class: Carbohydrate biosynthesis. Proteins placed by automatic annotation (unreviewed entries).

Sub-pathway: 3-deoxy-D-manno-octulosonate from D-ribulose 5-phosphate
Step 2 of 3: 3-deoxy-8-phosphooctulonate synthase (EC 2.5.1.55). Genes: kdsA (NCTC9997_02535, A0A1V2BGZ9)
  D-arabinose 5-phosphate + phosphoenolpyruvate + H2O = 3-deoxy-alpha-D-manno-2-octulosonate-8-phosphate + phosphate [RHEA:14053]
Step 3 of 3: 3-deoxy-manno-octulosonate-8-phosphatase (EC 3.1.3.45). Genes: kdsC (NCTC9997_00846, A0A1V2BKU1)
  3-deoxy-alpha-D-manno-2-octulosonate-8-phosphate + H2O = 3-deoxy-alpha-D-manno-oct-2-ulosonate + phosphate [RHEA:11500]
